L-cysteine biosynthesis in Microchloropsis gaditana

Class: Amino-acid biosynthesis. Proteins placed by automatic annotation (unreviewed entries).

Sub-pathway: L-cysteine from L-homocysteine and L-serine
Step 1 of 2: cystathionine beta-synthase (EC 4.2.1.22). Genes: Naga_100014g14 (W7TGG0)
  L-homocysteine + L-serine = L,L-cystathionine + H2O [RHEA:10112]

Not placed at a step:
Other members. Genes: SATase (Naga_100020g40, W7TD91)
